A KEGG organism pathway
Organism: Spodoptera litura (tobacco cutworm) (Eukaryotes > Animals > Insects > Lepidoptera)
Projected from a reference pathway through KEGG orthologs, so not all of it need apply to this organism.

## Interactions and regulation (reference wiring, genes placed by orthology)
Key: -> activation, -| inhibition, => induced expression, =| repressed expression, --- binding, -+- dissociation, ..> indirect effect, -/- lost interaction, ... state change.
BGRP2/BGRP3/111359139 [GNBP3] -> 111351308 [MODSP] group (111351308 [MODSP], 111351339 [MODSP], 111362002 [MODSP], 111362003 [MODSP])
PGRP-S1/PGRP-S2/111360933 [PGRP] -> 111351308 [MODSP] group
spz5/111355581 [SPZ]/111355750 [SPZ] -> 18w group (18w, Toll-6, Tollo, 111356037 [TL], 111357482 [TL], 111357518 [TL], 111357566 [TL], 111357785 [TL], 111360192 [TL])
18w group -> 111351953 [MYD88]
LOC111355397 --- 111351953 [MYD88]; pll
pll -> cact (phosphorylation)
cact --- Dorsal/111348350 [REL]
slmb -> cact (ubiquitination)
Dorsal/111348350 [REL] -> 111357054 [CEC]/111357175 [CEC]
Duox -> Hydrogen peroxide
Mekk1 -> lic (phosphorylation)
lic -> P38mapk (phosphorylation)
P38mapk -> Atf-2 (phosphorylation)
eff --- Uev1A; Diap2
Uev1A --- Ubc13
Diap2 --- Ubc13
Diap2 --- imd (ubiquitination)
imd -> Tak1
Tak1 -> hep (phosphorylation)
Tak1 --- Tab2
hep -> bsk (phosphorylation)
111352537 [PIRK] -| 111360918 [PGRP-LC]; imd
111360918 [PGRP-LC] -> imd
LOC111349206 --- imd
IKKbeta -> Rel (phosphorylation)
casp -| Rel
Rel -> 111360042 [PGRP-LB]/111360211 [PGRP-LB]/111360424 [PGRP-LB]; 111352537 [PIRK]; 111357054 [CEC]/111357175 [CEC]

## Genes
BGRP2 (111359124): beta-1,3-glucan-binding protein-like [K20692]
111359139: beta-1,3-glucan-binding protein-like [K20692]
BGRP3 (111359163): uncharacterized protein LOC111359163 [K20692]
PGRP-S1 (111355653): peptidoglycan recognition protein-like [K01446]
PGRP-S2 (111355797): peptidoglycan recognition protein-like isoform X1 [K01446]
111360933: peptidoglycan-recognition protein SB2-like isoform X1 [K01446]
111351308: modular serine protease-like [K20674; EC 3.4.21.-]
111351339: modular serine protease-like [K20674; EC 3.4.21.-]
111362002: modular serine protease-like [K20674; EC 3.4.21.-]
111362003: modular serine protease-like [K20674; EC 3.4.21.-]
111364955: serine protease persephone-like [K20671; EC 3.4.21.-]
spz5 (111349440): protein spaetzle 5 [K20694]
111355581: protein spaetzle-like isoform X1 [K20694]
111355750: protein spaetzle-like [K20694]
111356037: protein toll-like [K18809]
111357482: toll-like receptor 6 [K18809]
18w (111357490): toll-like receptor 7 [K18809]
111357518: toll-like receptor 7 [K18809]
Toll-6 (111357546): toll-like receptor 6 [K18809]
111357566: toll-like receptor 7 [K18809]
Tollo (111357636): toll-like receptor Tollo [K18809]
111357785: uncharacterized protein LOC111357785 [K18809]
111360192: protein toll-like [K18809]
111351953: myeloid differentiation primary response protein MyD88 [K04729]
LOC111355397 (111355397): interleukin-1 receptor-associated kinase 4-like [K04733; EC 2.7.11.1]
pll (111357286): serine/threonine-protein kinase pelle [K04730; EC 2.7.11.1]
cact (111348099): NF-kappa-B inhibitor cactus [K04734]
111348350: transcription factor RelB-like [K09254]
Dorsal (111348628): embryonic polarity protein dorsal isoform X1 [K09254]
slmb (111351283): F-box/WD repeat-containing protein 11 [K03362]
111357054: cecropin-A [K20696]
111357175: cecropin [K20696]
111360042: peptidoglycan-recognition protein LB-like [K24076; EC 3.5.1.28]
111360211: peptidoglycan-recognition protein LB-like [K24076; EC 3.5.1.28]
111360424: peptidoglycan-recognition protein LB-like [K24076; EC 3.5.1.28]
111360918: peptidoglycan-recognition protein LC-like isoform X1 [K24075]
111352537: uncharacterized protein LOC111352537 [K20701]
eff (111348509): ubiquitin-conjugating enzyme E2-17 kDa [K06689; EC 2.3.2.23]
[EC:2.3.2.23]
Diap2 (111357679): E3 ubiquitin-protein ligase XIAP isoform X1 [K16060]
Uev1A (111359057): ubiquitin-conjugating enzyme E2 variant 2 [K10704]
Ubc13 (111353379): ubiquitin-conjugating enzyme E2 N [K10580; EC 2.3.2.23]
imd (111353033): uncharacterized protein LOC111353033 [K20699]
LOC111349206 (111349206): fas-associated death domain protein [K02373]
Tak1 (111353710): mitogen-activated protein kinase kinase kinase 7 isoform X1 [K04427; EC 2.7.11.25]
Tab2 (111354185): uncharacterized protein LOC111354185 isoform X1 [K04404]
Mekk1 (111355907): mitogen-activated protein kinase kinase kinase 4 isoform X1 [K04428; EC 2.7.11.25]
lic (111359319): dual specificity mitogen-activated protein kinase kinase 6 isoform X1 [K04432; EC 2.7.12.2]
P38mapk (111353439): mitogen-activated protein kinase 14B-like isoform X1 [K04441; EC 2.7.11.24]
Atf-2 (111350089): uncharacterized protein LOC111350089 [K04450]
Duox (111347853): dual oxidase isoform X1 [K13411; EC 1.6.3.1, 1.11.1.-]
hep (111353767): dual specificity mitogen-activated protein kinase kinase 7-like isoform X1 [K04431; EC 2.7.12.2]
bsk (111354082): stress-activated protein kinase JNK isoform X1 [K04440; EC 2.7.11.24]
Jra (111363758): transcription factor AP-1 [K04448]
kay (111362162): transcription factor kayak isoform X1 [K09031]
IKKbeta (111356586): inhibitor of nuclear factor kappa-B kinase subunit alpha [K07209; EC 2.7.11.10]
111364422: ankyrin-2-like isoform X1 [K09255]
111364468: uncharacterized protein LOC111364468 isoform X1 [K09255]
Rel (111355428): uncharacterized protein LOC111355428 [K02580]
casp (111364036): FAS-associated factor 1 isoform X1 [K20703]

Name of this pathway: Toll and Imd signaling pathway - Spodoptera litura (tobacco cutworm)
KEGG pathway sliu04624
Class: Organismal Systems > Immune system

Insects, such as Drosophila, have evolved complex mechanisms to combat microbial infection. TOLL and IMD pathways are responsible for the immune response that functions through the production of antimicrobial peptides (AMPs). The TOLL pathway mainly detects fungi, Gram-positive bacteria and virulence factors (proteases et al.). Activation of the TOLL pathway results in degradation of Cactus and localization of Dorsal and Dif to the nucleus. On the other hand, the IMD pathway responses to Gram-negative bacteria and leads to the activation of Relish. Dorsal, Dif and Relish induce the transcriptional up-regulation of AMPs in the nucleus.
